Phenylalanine metabolism - Terrisporobacter petrolearius
KEGG pathway tpet00360
Organism: Terrisporobacter petrolearius (Prokaryotes > Bacteria > Clostridia > Terrisporobacter)
Genes are placed on KEGG's reference pathway by orthology. The organism may not use every step.
Class: Metabolism > Amino acid metabolism

Reactions:
trans-Cinnamate => Phenylpropanoate. Phenylpropanoate + NAD+ <=> trans-Cinnamate + NADH + H+ (R02252, EC 1.3.1.31). Catalysed by 2-enoate reductase: fldZ (TPHSE_18400).
Phenylacetyl-CoA => Phenylacetic acid. Phenylacetyl-CoA + H2O <=> Phenylacetic acid + CoA (R09840, EC 3.1.2.-). Catalysed by acyl-CoA thioesterase: menI (TPHSE_34060).
Phenylpyruvate <=> L-Phenylalanine. L-Phenylalanine + 2-Oxoglutarate <=> Phenylpyruvate + L-Glutamate (R00694, EC 2.6.1.1, 2.6.1.9). Catalysed by aspartate aminotransferase: TPHSE_12450, TPHSE_28340; histidinol-phosphate aminotransferase: hisC_1 (TPHSE_24240).
2-Phenylacetamide => Phenylacetic acid. 2-Phenylacetamide + H2O <=> Phenylacetic acid + Ammonia (R02540, EC 3.5.1.4). Catalysed by amidase: gatA_3 (TPHSE_27660), fmdA (TPHSE_27700).
L-Phenylalanine => 2-Phenylacetamide. L-Phenylalanine + Oxygen <=> 2-Phenylacetamide + CO2 (R00698, EC 1.11.1.21). Catalysed by catalase-peroxidase: katG (TPHSE_26070).
